A KEGG organism pathway
Organism: Borrelia duttonii (Prokaryotes > Bacteria > Spirochaetota > Borrelia)
The steps and any description are KEGG's general ones. This genome's genes are matched to them by orthology.

[Reactions]
  L-Alanine <=> D-Alanine (R00401, EC 5.1.1.1). Catalysed by alanine racemase: alr (BDU_159).
  D-Alanine => D-Alanyl-D-alanine. ATP + 2 D-Alanine <=> ADP + Orthophosphate + D-Alanyl-D-alanine (R01150, EC 6.3.2.4). Catalysed by D-alanine-D-alanine ligase: ddlA (BDU_198).
  D-Glutamate => UDP-N-acetylmuramoyl-L-alanyl-D-glutamate. ATP + UDP-N-acetylmuramoyl-L-alanine + D-Glutamate <=> ADP + Orthophosphate + UDP-N-acetylmuramoyl-L-alanyl-D-glutamate (R02783, EC 6.3.2.9). Catalysed by UDP-N-acetylmuramoylalanine--D-glutamate ligase: murD (BDU_587).
  L-Glutamate <=> D-Glutamate (R00260, EC 5.1.1.3). Catalysed by glutamate racemase: murI (BDU_103).

The pathway described above: D-Amino acid metabolism - Borrelia duttonii
KEGG pathway bdu00470
Class: Metabolism > Metabolism of other amino acids
